D-glycero-D-manno-heptose 7-phosphate biosynthesis in Candidatus Westeberhardia cardiocondylae

Class: Carbohydrate biosynthesis. Proteins placed by automatic annotation (unreviewed entries).

Sub-pathway: D-glycero-alpha-D-manno-heptose 7-phosphate and D-glycero-beta-D-manno-heptose 7-phosphate from sedoheptulose 7-phosphate
Step 1 of 1: D-sedoheptulose-7-phosphate isomerase (EC 5.3.1.28). Genes: gmhA (WEOB_053, A0A0H5BWM9)
  2 D-sedoheptulose 7-phosphate = D-glycero-alpha-D-manno-heptose 7-phosphate + D-glycero-beta-D-manno-heptose 7-phosphate [RHEA:27489]
